A KEGG organism pathway
Organism: Sphingopyxis macrogoltabida 203 (Prokaryotes > Bacteria > Alphaproteobacteria > Sphingopyxis)
Genes are placed on KEGG's reference pathway by orthology. The organism may not use every step.

## Reaction sequence 1
1) L-Aspartate => Iminoaspartate. L-Aspartate + Oxygen <=> Iminoaspartate + Hydrogen peroxide (R00481, EC 1.4.3.16). Catalysed by L-aspartate oxidase: LH19_24870. Alternatively: L-Aspartate + NAD+ <=> Iminoaspartate + NADH + H+ (R07410, EC 1.4.1.21). Catalysed by aspartate dehydrogenase: LH19_00635, LH19_00705. Alternatively: L-Aspartate + NADP+ <=> Iminoaspartate + NADPH + H+ (R07407, EC 1.4.1.21). Catalysed by aspartate dehydrogenase: LH19_00635, LH19_00705.
2) Iminoaspartate => Quinolinate. Quinolinate + 2 H2O + Orthophosphate <=> Iminoaspartate + Glycerone phosphate (R04292, EC 2.5.1.72). Catalysed by quinolinate synthase: LH19_17285.
3) Quinolinate => Nicotinate D-ribonucleotide. Nicotinate D-ribonucleotide + Diphosphate + CO2 <=> Quinolinate + 5-Phospho-alpha-D-ribose 1-diphosphate (R03348, EC 2.4.2.19). Catalysed by nicotinate-nucleotide pyrophosphorylase (carboxylating): LH19_07505.
4) Nicotinate D-ribonucleotide <=> Deamino-NAD+. ATP + Nicotinate D-ribonucleotide <=> Diphosphate + Deamino-NAD+ (R03005, EC 2.7.7.1, 2.7.7.18). Catalysed by nicotinate-nucleotide adenylyltransferase: LH19_19735; HTH-type transcriptional regulator, transcriptional repressor of NAD biosynthesis genes: LH19_18570.
5) Deamino-NAD+ => NAD+. ATP + Deamino-NAD+ + Ammonia <=> AMP + Diphosphate + NAD+ (R00189, EC 6.3.1.5). Catalysed by NAD+ synthase: LH19_24270.

## Further reactions
  Maleic acid <=> Fumarate (R01087, EC 5.2.1.1). Catalysed by maleate isomerase: LH19_12395.
  Succinate semialdehyde => Succinate. Succinate semialdehyde + NAD+ + H2O <=> Succinate + NADH + H+ (R00713, EC 1.2.1.16). Catalysed by succinate-semialdehyde dehydrogenase / glutarate-semialdehyde dehydrogenase: LH19_01915.
  Succinate semialdehyde => Succinate. Succinate semialdehyde + NADP+ + H2O <=> Succinate + NADPH + H+ (R00714, EC 1.2.1.16, 1.2.1.79). Catalysed by succinate-semialdehyde dehydrogenase / glutarate-semialdehyde dehydrogenase: LH19_01915.
  Nicotinate D-ribonucleotide => Nicotinate D-ribonucleoside. Nicotinate D-ribonucleotide + H2O <=> Nicotinate D-ribonucleoside + Orthophosphate (R03346, EC 3.1.3.5). Catalysed by 5'/3'-nucleotidase: LH19_04835, LH19_15740.
  Deamino-NAD+ => Nicotinate D-ribonucleotide. Deamino-NAD+ + H2O <=> AMP + Nicotinate D-ribonucleotide (R03004, EC 3.6.1.22, 3.6.1.9). Catalysed by NAD+ diphosphatase: LH19_21115; nucleoside triphosphate diphosphatase: mazG (LH19_08985).
  NAD+ => Nicotinamide D-ribonucleotide. NAD+ + H2O <=> AMP + Nicotinamide D-ribonucleotide (R00103, EC 3.6.1.22, 3.6.1.9). Catalysed by NAD+ diphosphatase: LH19_21115; nucleoside triphosphate diphosphatase: mazG.
  Nicotinamide D-ribonucleotide <=> NAD+. ATP + Nicotinamide D-ribonucleotide <=> Diphosphate + NAD+ (R00137, EC 2.7.7.1, 2.7.7.18). Catalysed by nicotinate-nucleotide adenylyltransferase: LH19_19735; HTH-type transcriptional regulator, transcriptional repressor of NAD biosynthesis genes: LH19_18570.
  NAD+ => NADP+. ATP + NAD+ <=> ADP + NADP+ (R00104, EC 2.7.1.23). Catalysed by NAD+ kinase: ppnK (LH19_18290).
  NAD+ => Nicotinamide. NAD+ + Histone N6-acetyl-L-lysine + H2O <=> Nicotinamide + Histone-L-lysine + O-Acetyl-ADP-ribose + H+ (R10633, EC 2.3.1.286). Catalysed by NAD-dependent protein deacetylase/lipoamidase: LH19_25365.
  NAD+ => Nicotinamide. NAD+ + Protein N6-acetyl-L-lysine + H2O <=> Nicotinamide + Protein lysine + O-Acetyl-ADP-ribose + H+ (R10634, EC 2.3.1.286). Catalysed by NAD-dependent protein deacetylase/lipoamidase: LH19_25365.
  NAD+ <=> NADP+. NADPH + NAD+ + H+ <=> NADP+ + NADH + H+ (R13176, EC 7.1.1.1). Catalysed by proton-translocating NAD(P)+ transhydrogenase subunit alpha: LH19_10005, LH19_10025; proton-translocating NAD(P)+ transhydrogenase subunit beta: LH19_10000.
  Nicotinamide D-ribonucleotide => Nicotinate D-ribonucleotide. Nicotinamide D-ribonucleotide + H2O <=> Nicotinate D-ribonucleotide + Ammonia (R02322, EC 3.5.1.42). Catalysed by nicotinamide-nucleotide amidase: LH19_08940, LH19_11310.
  Nicotinamide D-ribonucleotide => Nicotinamide-beta-riboside. Nicotinamide D-ribonucleotide + H2O <=> Nicotinamide-beta-riboside + Orthophosphate (R02323, EC 3.1.3.5). Catalysed by 5'/3'-nucleotidase: LH19_04835, LH19_15740.
  Nicotinamide-beta-riboside => Nicotinamide D-ribonucleotide. ATP + Nicotinamide-beta-riboside <=> ADP + Nicotinamide D-ribonucleotide (R02324, EC 2.7.1.22). Catalysed by HTH-type transcriptional regulator, transcriptional repressor of NAD biosynthesis genes: LH19_18570.

The pathway described above: Nicotinate and nicotinamide metabolism - Sphingopyxis macrogoltabida 203
KEGG pathway smaz00760
Class: Metabolism > Metabolism of cofactors and vitamins

## Modules complete in this genome
  NAD biosynthesis, aspartate => quinolinate => NAD (M00115)
